D-ribose degradation in Secundilactobacillus oryzae JCM 18671

Class: Carbohydrate metabolism. Proteins placed by automatic annotation (unreviewed entries).

Sub-pathway: D-ribose 5-phosphate from beta-D-ribopyranose
Step 1 of 2: D-ribose pyranase (EC 5.4.99.62). Genes: rbsD (LOSG293_090250, A0A081BHT2)
  beta-D-ribopyranose = beta-D-ribofuranose [RHEA:25432]
Step 2 of 2: ribokinase (EC 2.7.1.15). Genes: rbsK (LOSG293_090260, A0A081BHT3)
  D-ribose + ATP = D-ribose 5-phosphate + ADP + H(+) [RHEA:13697]

Not placed at a step:
Member: deoxyribokinase (EC 2.7.1.229). Genes: rbsK (LOSG293_020550, A0A081BGE9)
  2-deoxy-D-ribose + ATP = 2-deoxy-D-ribose 5-phosphate + ADP + H(+) [RHEA:30871]
